Organism: Mycoplasmopsis pulmonis NCTC10139, genome GCF_900660575.1 (Mycoplasmota); 3 of 5 orthologous groups of one pathway present.

- DeoD, Purine-nucleoside phosphorylase (COG0813; EC 2.4.2.1): EXC36_RS03210 (WP_010925446.1, 232 aa)
- Apt, Adenine/guanine phosphoribosyltransferases (COG0503; EC 2.4.2.7): EXC36_RS01525 (WP_129690146.1, 170 aa)
- HptA, Hypoxanthine-guanine phosphoribosyltransferase (COG0634; EC 2.4.2.8): EXC36_RS02745 (WP_010925352.1, 193 aa)
Not found in this genome: XapA (COG0005), Hpt1 (COG2236)

Pathway or system: Purine salvage.
